5-phospho-alpha-D-ribose 1-diphosphate biosynthesis in Massilia oculi

Class: Metabolic intermediate biosynthesis. Proteins placed by automatic annotation (unreviewed entries).

Sub-pathway: 5-phospho-alpha-D-ribose 1-diphosphate from D-ribose 5-phosphate (route I)
Step 1 of 1: ribose-phosphate diphosphokinase (EC 2.7.6.1). Genes: prs (DIR46_11595, A0A2S2DI30)
  D-ribose 5-phosphate + ATP = 5-phospho-alpha-D-ribose 1-diphosphate + AMP + H(+) [RHEA:15609]

Not placed at a step:
Member: phosphopentomutase (EC 5.4.2.7). Genes: deoB (DIR46_08575, A0A2S2DGG8)
  2-deoxy-alpha-D-ribose 1-phosphate = 2-deoxy-D-ribose 5-phosphate [RHEA:27658]
  alpha-D-ribose 1-phosphate = D-ribose 5-phosphate [RHEA:18793]
